L-proline biosynthesis in Massilia atriviolacea

Class: Amino-acid biosynthesis. Proteins placed by automatic annotation (unreviewed entries).

Sub-pathway: L-glutamate 5-semialdehyde from L-glutamate
Step 1 of 2: glutamate 5-kinase (EC 2.7.2.11). Genes: proB (EJB06_13895, A0A430HMK9)
  L-glutamate + ATP = L-glutamyl 5-phosphate + ADP [RHEA:14877]
Step 2 of 2: glutamate-5-semialdehyde dehydrogenase (EC 1.2.1.41). Genes: proA (EJB06_09920, A0A430HPM3)
  L-glutamate 5-semialdehyde + phosphate + NADP(+) = L-glutamyl 5-phosphate + NADPH + H(+) [RHEA:19541]

Sub-pathway: L-proline from L-glutamate 5-semialdehyde
Step 1 of 1: pyrroline-5-carboxylate reductase (EC 1.5.1.2). Genes: proC (EJB06_12930, A0A430HM07)
  L-proline + NAD(+) = (S)-1-pyrroline-5-carboxylate + NADH + 2 H(+) [RHEA:14105]
  L-proline + NADP(+) = (S)-1-pyrroline-5-carboxylate + NADPH + 2 H(+) [RHEA:14109]
